Pathway: Glycosphingolipid biosynthesis - ganglio series - Capsicum annuum (peppers)
KEGG pathway cann00604
Organism: Capsicum annuum (peppers) (Eukaryotes > Plants > Eudicots > Nightshade family)
The steps and any description are KEGG's general ones. This genome's genes are matched to them by orthology.
Class: Metabolism > Glycan biosynthesis and metabolism

## Reactions
GM1 => GM2. GM1 + H2O <=> GM2 + D-Galactose (R06010, EC 3.2.1.23). Catalysed by beta-galactosidase: 107876085.
GM2 => GM3. GM2 + H2O <=> GM3 + N-Acetyl-D-galactosamine (R06004, EC 3.2.1.52). Catalysed by hexosaminidase: 107871323, 107843457, 107851365.
